Upstream protein: Wnt5a
Organism: Mus musculus (translated from human by orthology)
Modification: phosphorylation
Evidence: text mining, prediction, high-throughput screens or automatic expansion of pathway diagrams; not curated as such by hand; the effect may be indirect
Protein name: Protein Wnt-5a

Proteins and sites reported downstream:
- Aqp2: Ser256 [REACH, Sparser; PMID 27892464]; Ser269 [REACH, Sparser; PMID 27892464]
- Cttn: Tyr421 [REACH, Sparser; PMID 31667337]
- Ep300: Ser89 [Sparser; PMID 30836930]
- Hcls1: Tyr388 [REACH; PMID 28465529]
- Lypla1: Ser209 [REACH; PMID 29648538]
- Ptk2: Tyr397 [REACH, Sparser; PMID 32195251]; Tyr428 [REACH, Sparser; PMID 32195251]
- Pxn: Tyr118 [REACH; PMID 23844260]; Ser178 [REACH; PMID 23890137]
- Ror2: Ser864 [Sparser; PMID 22017973]
- Smad1: Ser206 [REACH; PMID 28587781]
- Src: Tyr418 [Sparser; PMID 24077283]; Tyr424 [Sparser; PMID 24077283]
- Stat3: Tyr704 [Sparser; PMID 29502342]; Tyr705 [Sparser; PMID 29502342]